Alginate biosynthesis in Legionella clemsonensis

Class: Glycan biosynthesis. Proteins placed by automatic annotation (unreviewed entries).

Other members. Genes: patA (clem_14620, A0A222P6I8)
